Protein modification > lipidation > glycophosphatidylinositol (GPI) anchor addition > GPI pre-assembly > GPI N-acetylglucosamine transferase complex > component PIG-Q
Lupinus albus, MapMan bin assignment (PLAZA 5.0)

Identifier: 18.3.4.1.1.5
Parent bin: Protein modification > lipidation > glycophosphatidylinositol (GPI) anchor addition > GPI pre-assembly > GPI N-acetylglucosamine transferase complex

Genes assigned to this bin (1):
- Lalb_Chr20g0110281
